Gene set: KEGG_STAM-BINDING_PROTEIN
Species: Populus trichocarpa
Database: PlantGSEA
Description: STAM-binding protein

Genes (2):
Potri.010G141100, Potri.015G045800
